A KEGG organism pathway
Organism: Xenorhabdus budapestensis (Prokaryotes > Bacteria > Enterobacteria > Xenorhabdus)
Derived from the reference map by orthology, which does not show that the pathway is active here.

## Reactions
- Links L-Aspartate 4-semialdehyde and L-2,4-Diaminobutanoate. L-Glutamate + L-Aspartate 4-semialdehyde <=> 2-Oxoglutarate + L-2,4-Diaminobutanoate (R06977, EC 2.6.1.76). Catalysed by diaminobutyrate-2-oxoglutarate transaminase: HGO23_09805.
- Cadaverine + FADH2 + Oxygen <=> N-Hydroxycadaverine + FAD + H2O (R13598, EC 1.14.13.-). Catalysed by putrescine/cadaverine/1,3-diaminopropane N-hydroxylase: HGO23_13860.

## Other genes on the map
- HGO23_13865: aspartate aminotransferase family protein [K28682; EC 4.1.1.18]

The pathway described above: Biosynthesis of various siderophores - Xenorhabdus budapestensis
KEGG pathway xbu00975
Class: Metabolism > Biosynthesis of other secondary metabolites
